Organism: Chlamydomonas reinhardtii
Source: MapMan bin assignment (PLAZA 5.0)

Genes assigned to this bin (1):
- CHLRE_16g670800v5 (uncharacterized protein)

MapMan bin: Cytoskeleton organisation > actin and tubulin folding > post-CCT Tubulin folding pathway > TFC tubulin folding cofactors > cofactor (TFC-A)
Identifier: 20.3.3.1.1
Parent bin: Cytoskeleton organisation > actin and tubulin folding > post-CCT Tubulin folding pathway > TFC tubulin folding cofactors
